A KEGG organism pathway
Organism: Parathermosynechococcus lividus (Prokaryotes > Bacteria > Cyanobacteriota > Parathermosynechococcus)
The steps and any description are KEGG's general ones. This genome's genes are matched to them by orthology.

Reactions:
- N-Acylsphingosine => Glucosylceramide. UDP-glucose + N-Acylsphingosine <=> UDP + Glucosylceramide (R01497, EC 2.4.1.80). Catalysed by ceramide glucosyltransferase: BRW62_08485.
- Glucosylceramide => N-Acylsphingosine. Glucosylceramide + H2O <=> D-Glucose + N-Acylsphingosine (R01498, EC 3.2.1.45). Catalysed by non-lysosomal glucosylceramidase: BRW62_01045.
- D-Glucosylsphingosine => Sphingosine. D-Glucosylsphingosine + H2O <=> D-Glucose + Sphingosine (R13178, EC 3.2.1.45). Catalysed by non-lysosomal glucosylceramidase: BRW62_01045.

Name of this pathway: Sphingolipid metabolism - Parathermosynechococcus lividus
KEGG pathway slw00600
Class: Metabolism > Lipid metabolism
